Chorismate biosynthesis in Rubricella aquisinus

Class: Metabolic intermediate biosynthesis. Proteins placed by automatic annotation (unreviewed entries).

Sub-pathway: chorismate from D-erythrose 4-phosphate and phosphoenolpyruvate
Step 2 of 7: 3-dehydroquinate synthase (EC 4.2.3.4). Genes: aroB (FHS89_002223, A0A840X661)
  7-phospho-2-dehydro-3-deoxy-D-arabino-heptonate = 3-dehydroquinate + phosphate [RHEA:21968]
Step 3 of 7: 3-dehydroquinate dehydratase (EC 4.2.1.10). Genes: aroQ (FHS89_002484, A0A840WQY3)
  3-dehydroquinate = 3-dehydroshikimate + H2O [RHEA:21096]
Step 4 of 7: shikimate dehydrogenase (NADP(+)) (EC 1.1.1.25). Genes: aroE (FHS89_000478, A0A840WTF2)
  shikimate + NADP(+) = 3-dehydroshikimate + NADPH + H(+) [RHEA:17737]
Step 5 of 7: shikimate kinase (EC 2.7.1.71). Genes: aroK (FHS89_002222, A0A840X2X8)
  shikimate + ATP = 3-phosphoshikimate + ADP + H(+) [RHEA:13121]
Step 6 of 7: 3-phosphoshikimate 1-carboxyvinyltransferase (EC 2.5.1.19). Genes: aroA (FHS89_002761, A0A840WPW6)
  3-phosphoshikimate + phosphoenolpyruvate = 5-O-(1-carboxyvinyl)-3-phosphoshikimate + phosphate [RHEA:21256]
Step 7 of 7: chorismate synthase (EC 4.2.3.5). Genes: aroC (FHS89_001120, A0A840WV85)
  5-O-(1-carboxyvinyl)-3-phosphoshikimate = chorismate + phosphate [RHEA:21020]
